Organism: Botrimarina mediterranea. Proteins placed by automatic annotation (unreviewed entries).

Sub-pathway: 2-hydroxy-3-oxobutyl phosphate from D-ribulose 5-phosphate
Step 1 of 1: 3,4-dihydroxy-2-butanone-4-phosphate synthase (EC 4.1.99.12); GTP cyclohydrolase II (EC 3.5.4.25). Genes: ribBA (Spa11_10250, A0A518K4X4)
  D-ribulose 5-phosphate = (2S)-2-hydroxy-3-oxobutyl phosphate + formate + H(+) [RHEA:18457]
  GTP + 4 H2O = 2,5-diamino-6-hydroxy-4-(5-phosphoribosylamino)-pyrimidine + formate + 2 phosphate + 3 H(+) [RHEA:23704]

Sub-pathway: 5-amino-6-(D-ribitylamino)uracil from GTP
Step 2 of 4: diaminohydroxyphosphoribosylaminopyrimidine deaminase (EC 3.5.4.26); 5-amino-6-(5-phosphoribosylamino)uracil reductase (EC 1.1.1.193). Genes: ribD (Spa11_45660, A0A518KEW6)
  2,5-diamino-6-hydroxy-4-(5-phosphoribosylamino)-pyrimidine + H2O + H(+) = 5-amino-6-(5-phospho-D-ribosylamino)uracil + NH4(+) [RHEA:21868]
  5-amino-6-(5-phospho-D-ribitylamino)uracil + NADP(+) = 5-amino-6-(5-phospho-D-ribosylamino)uracil + NADPH + H(+) [RHEA:17845]

Sub-pathway: riboflavin from 2-hydroxy-3-oxobutyl phosphate and 5-amino-6-(D-ribitylamino)uracil
Step 1 of 2: 6,7-dimethyl-8-ribityllumazine synthase (EC 2.5.1.78). Genes: ribH (Spa11_18030, A0A518K739)
  (2S)-2-hydroxy-3-oxobutyl phosphate + 5-amino-6-(D-ribitylamino)uracil = 6,7-dimethyl-8-(1-D-ribityl)lumazine + phosphate + 2 H2O + H(+) [RHEA:26152]

Pathway: riboflavin biosynthesis (cofactor biosynthesis) in Botrimarina mediterranea.
